Aminosugar metabolism in Leptotrichia goodfellowii F0264
Subsystem of AGORA2 Leptotrichia goodfellowii F0264, a genome-scale metabolic model of Leptotrichia goodfellowii F0264, version 2.01. It holds 11 reactions and 13 genes.
Reactions are grouped by the subsystem they have in other AGORA2 strains.

reaction | equation | compartment | EC | gene rule | PMID
N-Acetylneuraminate lyase | N-acetylneuraminate -> N-acetyl-D-mannosamine + Pyruvate | cytoplasm | 4.1.3.3 | HMPREF0554_RS09475 | -
N-Acetyl-D-Mannosamine Kinase | N-acetyl-D-mannosamine + ATP -> N-acetyl-D-mannosamine 6-phosphate(2-) + ADP + H+ | cytoplasm | 2.7.1.60 | HMPREF0554_RS09470 | -
N-acetylmannosamine 6-phosphate epimerase | N-acetyl-D-mannosamine 6-phosphate(2-) <-> N-acetyl-D-glucosamine 6-phosphate(2-) | cytoplasm | 5.1.3.9 | HMPREF0554_RS09520 | -
N-Acetylglucosamine-6-Phosphate Deacetylase | N-acetyl-D-glucosamine 6-phosphate(2-) + H2O -> Acetate + D-Glucosamine 6-phosphate | cytoplasm | 3.5.1.25 | HMPREF0554_RS01545 | -
Glucosamine-6-Phosphate Deaminase | D-Glucosamine 6-phosphate + H2O -> D-Fructose 6-phosphate + Ammonium | cytoplasm | 3.5.99.6 | HMPREF0554_RS01550 | -
Glutamine-Fructose-6-Phosphate Transaminase | D-Fructose 6-phosphate + L-glutamine -> D-Glucosamine 6-phosphate + L-glutamate | cytoplasm | 2.6.1.16 | HMPREF0554_RS08820 | -
Hexosaminidase | N,N-diacetylchitobiose + H2O <-> 2 N-acetyl-D-glucosamine | cytoplasm | 3.2.1.52 | HMPREF0554_RS07915 | -
UDP-N-Acetylglucosamine Diphosphorylase | N-Acetyl-D-glucosamine 1-phosphate + H+ + UTP -> Diphosphate + UDP-N-acetyl-alpha-D-glucosamine(2-) | cytoplasm | 2.7.7.23 | HMPREF0554_RS12020 and HMPREF0554_RS12020 | -
UDP-N-Acetylglucosamine 4-Epimerase | UDP-N-acetyl-alpha-D-glucosamine(2-) <-> UDP-N-acetyl-D-galactosamine(2-) | cytoplasm | 5.1.3.7 | HMPREF0554_RS00275 or HMPREF0554_RS02600 or HMPREF0554_RS04100 | -
UDP-N-acetylglucosamine acyltransferase | (R)-3-Hydroxytetradecanoyl-[acyl-carrier protein] + UDP-N-acetyl-alpha-D-glucosamine(2-) <-> acyl carrier protein + UDP-3-O-(3-hydroxytetradecanoyl)-N-acetylglucosamine | cytoplasm | 2.3.1.129 | HMPREF0554_RS03950 | -
UDP-N-acetylglucosamine 1-carboxyvinyltransferase (EC 2.5.1.7) | Phosphoenolpyruvate + UDP-N-acetyl-alpha-D-glucosamine(2-) <-> phosphate + UDP-N-acetyl-3-O-(1-carboxyvinyl)-D-glucosamine | cytoplasm | 2.5.1.7 | HMPREF0554_RS04855 | -